Glycogen biosynthesis in Paracoccus sigandri

Class: Glycan biosynthesis. Proteins placed by automatic annotation (unreviewed entries).

Member: glucose-1-phosphate adenylyltransferase (EC 2.7.7.27). Genes: glgC (D3P05_17140, A0A419A373)
  alpha-D-glucose 1-phosphate + ATP + H(+) = ADP-alpha-D-glucose + diphosphate [RHEA:12120]
Member: starch synthase (EC 2.4.1.21). Genes: glgA (D3P05_17135, A0A419A3I0)
  [(1->4)-alpha-D-glucosyl](n) + ADP-alpha-D-glucose = [(1->4)-alpha-D-glucosyl](n+1) + ADP + H(+) [RHEA:18189]
Other members. Genes: glgB (D3P05_17145, A0A419A3C2)
